Organism: Motilimonas pumila. Proteins placed by automatic annotation (unreviewed entries).

Sub-pathway: AMP from IMP
Step 1 of 2: adenylosuccinate synthase (EC 6.3.4.4). Genes: purA (D1Z90_18280, A0A418YAC9)
  IMP + L-aspartate + GTP = N(6)-(1,2-dicarboxyethyl)-AMP + GDP + phosphate + 2 H(+) [RHEA:15753]
Step 2 of 2: adenylosuccinate lyase (EC 4.3.2.2). Genes: D1Z90_07585 (A0A418YGB6)
  (2S)-2-[5-amino-1-(5-phospho-beta-D-ribosyl)imidazole-4-carboxamido]succinate = 5-amino-1-(5-phospho-beta-D-ribosyl)imidazole-4-carboxamide + fumarate [RHEA:23920]
  N(6)-(1,2-dicarboxyethyl)-AMP = fumarate + AMP [RHEA:16853]

Pathway: AMP biosynthesis via de novo pathway (purine metabolism) in Motilimonas pumila.
